EMBL GEMs Parachlamydia acanthamoebae UV 7: Lysine metabolism
Organism: Parachlamydia acanthamoebae UV 7
6 reactions and 2 genes.
The model file names no subsystems; reactions are grouped by the subsystem or pathway that their identifiers have in BiGG, VMH, KEGG or MetaCyc, so a group may be only a fragment of its pathway.

reaction | equation | compartment | EC | gene rule | PMID
LYSMO: Lysine oxygenase | L-Lysine + O2 → CO2 + H+ + H2O + 5-Aminopentanamide | cytosol | 1.13.12.2 | - | -
APENTAMAH | H2O + 5-Aminopentanamide → 5-Aminopentanoate + Ammonia | cytosol | 3.5.1.30 | - | -
APTNAT: 5-aminopentanoate:2-oxoglutarate aminotransferase | 2-Oxoglutarate + 5-Aminopentanoate ⇌ L-Glutamate + 5-Oxopentanoate | cytosol | 2.6.1.48 | - | -
OXPTNDH: Glutarate-semialdehyde:NAD+ oxidoreductase | H2O + NAD+ + 5-Oxopentanoate → 2 H+ + NADH + Glutarate | cytosol | 1.2.1.20 | WP_006340956.1 | -
GLCOAS: Glutaryl-CoA synthetase | ATP + CoA + Glutarate → ADP + Phosphate + Glutaryl-CoA | cytosol | 6.2.1.6 | WP_013925587.1 | -
GLUTCOADHc: Glutaryl-CoA dehydrogenase (citosol) | FAD + H+ + Glutaryl-CoA → Crotonoyl-CoA + CO2 + FADH2 | cytosol | 1.3.99.7 | - | -

Genes: WP_013925587.1, WP_006340956.1